Organism: Rivihabitans pingtungensis. Proteins placed by automatic annotation (unreviewed entries).

Sub-pathway: L-glutamate from L-proline
Step 2 of 2: L-glutamate gamma-semialdehyde dehydrogenase (EC 1.2.1.88); proline dehydrogenase (EC 1.5.5.2). Genes: DFR34_12018 (A0A318KGV8)
  L-glutamate 5-semialdehyde + NAD(+) + H2O = L-glutamate + NADH + 2 H(+) [RHEA:30235]
  L-proline + a quinone = (S)-1-pyrroline-5-carboxylate + a quinol + H(+) [RHEA:23784]

Pathway: L-proline degradation into L-glutamate (amino-acid degradation) in Rivihabitans pingtungensis.
